UMP biosynthesis via salvage pathway in Legionella spiritensis

Class: Pyrimidine metabolism. Proteins placed by automatic annotation (unreviewed entries).

Sub-pathway: UMP from uracil
Step 1 of 1: uracil phosphoribosyltransferase (EC 2.4.2.9). Genes: upp (Lspi_1360, A0A0W0Z614)
  UMP + diphosphate = 5-phospho-alpha-D-ribose 1-diphosphate + uracil [RHEA:13017]

Sub-pathway: UMP from uridine
Step 1 of 1: uridine/cytidine kinase (EC 2.7.1.48). Genes: udk (Lspi_1329, A0A0W0Z5V0)
  uridine + ATP = UMP + ADP + H(+) [RHEA:16825]
  cytidine + ATP = CMP + ADP + H(+) [RHEA:24674]
